A KEGG organism pathway
Organism: Cystobacter fuscus (Prokaryotes > Bacteria > Myxococcota > Cystobacter)
The steps and any description are KEGG's general ones. This genome's genes are matched to them by orthology.

[Reactions]
* Benzoyl phosphate => Benzoate. Benzoyl phosphate + H2O <=> Benzoate + Orthophosphate (R01421, EC 3.6.1.7). Catalysed by acylphosphatase: CYFUS_007857.
* Parathion => Paraoxon. Parathion + [Reduced NADPH---hemoprotein reductase] + Oxygen <=> Paraoxon + [Oxidized NADPH---hemoprotein reductase] + Sulfur + H2O (R05259, EC 1.14.14.1). Catalysed by cytochrome P450 / NADPH-cytochrome P450 reductase: CYFUS_003436, CYFUS_004514, CYFUS_009336.
* Links Ferulate and Feruloyl-CoA. Ferulate + CoA + ATP <=> Feruloyl-CoA + Products of ATP breakdown (R05744, EC 6.2.1.34). Catalysed by trans-feruloyl-CoA synthase: CYFUS_000310.
* Thiobenzamide => Thiobenzamide S-oxide. Thiobenzamide + Oxygen + NADPH + H+ <=> Thiobenzamide S-oxide + NADP+ + H2O (R07836, EC 1.14.13.-). Catalysed by monooxygenase: CYFUS_007486.
* Thiobenzamide S-oxide => Thiobenzamide S,S-dioxide. Thiobenzamide S-oxide + NADPH + H+ + Oxygen <=> Thiobenzamide S,S-dioxide + NADP+ + H2O (R07837, EC 1.14.13.-). Catalysed by monooxygenase: CYFUS_007486.
* Benzonitrile => Benzoate. Benzonitrile + 2 H2O <=> Benzoate + Ammonia (R05591, EC 3.5.5.1). Catalysed by nitrilase: CYFUS_000174, CYFUS_005834, CYFUS_008412.
* Benzamide => Benzoate. Benzamide + H2O <=> Benzoate + Ammonia (R05590, EC 3.5.1.4). Catalysed by amidase: CYFUS_003197, CYFUS_003650, CYFUS_003846.

This pathway is Aminobenzoate degradation - Cystobacter fuscus.
KEGG pathway cfus00627
Class: Metabolism > Xenobiotics biodegradation and metabolism
